Solute transport > carrier-mediated transport > APC superfamily > APC family > cationic amino acid transporter (CAT)
Zoysia japonica ssp. nagirizaki, MapMan bin assignment (PLAZA 5.0)

Identifier: 24.2.3.5.2
Parent bin: Solute transport > carrier-mediated transport > APC superfamily > APC family

Genes assigned to this bin (9):
- Zjn_sc00008.1.g07760.1.am.mk
- Zjn_sc00056.1.g03790.1.am.mk
- Zjn_sc00007.1.g10400.1.sm.mkhc
- Zjn_sc00028.1.g02170.1.am.mk
- Zjn_sc00088.1.g01380.1.sm.mk
- Zjn_sc00067.1.g01100.1.am.mk
- Zjn_sc00026.1.g01360.1.sm.mk
- Zjn_sc00065.1.g01300.1.am.mk
- Zjn_sc00043.1.g03810.1.am.mk
